D-Glutamine and D-glutamate metabolism in Epidermidibacterium keratini
Subsystem of 1891644.4 (emmamglass/ProbioticsAndWomensHealth), a genome-scale metabolic model of Epidermidibacterium keratini. It holds 4 reactions and 6 genes.
The model file names no subsystems; reactions are grouped by the subsystem or pathway that their identifiers have in BiGG, VMH, KEGG or MetaCyc, so a group may be only a fragment of its pathway.
The model names genes by KEGG entries, such as eke:EK0264_08065. These are probably homologs, not this organism's own genes.

reaction | equation | compartment | EC | gene rule | PMID
rxn01153_c: D-Glutamine amidohydrolase | D-Glutamine + H2O → D-Glutamate + NH3 | cytosol | 3.5.1.2, 3.5.1.35, 3.5.1.38 | eke:EK0264_08065 or eke:EK0264_11210 | -
rxn02008_c: UDP-N-acetylmuramoyl-L-alanine:D-glutamate ligase(ADP-forming) | UDP-N-acetylmuramoyl-L-alanine + ATP + D-Glutamate → UDP-N-acetylmuramoyl-L-alanyl-D-glutamate + ADP + Phosphate + H+ | cytosol | 6.3.2.9 | eke:EK0264_01785 | -
rxn00193_c: Glutamate Racemase | L-Glutamate ⇌ D-Glutamate | cytosol | 5.1.1.3 | eke:EK0264_03860 | -
rxn02286_c: UDP-N-acetylmuramate:L-alanine ligase (ADP-forming) | UDP-MurNAc + ATP + L-Alanine → UDP-N-acetylmuramoyl-L-alanine + ADP + Phosphate + H+ | cytosol | 6.3.2.8 | ndk:I601_2734 or eke:EK0264_01770 | -

Genes: eke:EK0264_08065, eke:EK0264_11210, ndk:I601_2734, eke:EK0264_01770, eke:EK0264_01785, eke:EK0264_03860